Organism: Streptomyces griseofuscus. Proteins placed by automatic annotation (unreviewed entries).

Sub-pathway: sulfite from sulfate
Step 2 of 3: adenylyl-sulfate kinase (EC 2.7.1.25). Genes: cysC (CQW44_08170, A0A426SBS2)
  adenosine 5'-phosphosulfate + ATP = 3'-phosphoadenylyl sulfate + ADP + H(+) [RHEA:24152]

Pathway: hydrogen sulfide biosynthesis (sulfur metabolism) in Streptomyces griseofuscus.
